Glycogen biosynthesis in Chryseolinea serpens

Class: Glycan biosynthesis. Proteins placed by automatic annotation (unreviewed entries).

Other members. Genes: glgB (SAMN04488109_0509, A0A1M5K903)
